EMBL GEMs Chitinimonas koreensis DSM 17726: Oxidative Phosphorylation
Organism: Chitinimonas koreensis DSM 17726
27 reactions and 34 genes.
The model file names no subsystems; reactions are grouped by the subsystem or pathway that their identifiers have in BiGG, VMH, KEGG or MetaCyc, so a group may be only a fragment of its pathway.

reaction | equation | compartment | EC | gene rule | PMID
Calcium transport via ABC system | ATP [cytosol] + H2O [cytosol] + Calcium [extracellular space] -> ADP [cytosol] + Calcium [cytosol] + H+ [cytosol] + Phosphate [cytosol] | several | 3.6.3.8 | WP_028447635.1 | -
Cytochrome oxidase bd (ubiquinol-8: 2 protons) | 2 H+ [cytosol] + 0.5 O2 [cytosol] + Ubiquinol-8 [cytosol] -> H2O [cytosol] + Ubiquinone-8 [cytosol] + 2 H+ [extracellular space] | several | - | WP_028447829.1 and WP_028447830.1 | -
Cytochrome oxidase bd (ubiquinol-8: 2 protons) (periplasm) | 2 H+ [cytosol] + 0.5 O2 [cytosol] + Ubiquinol-8 [cytosol] -> H2O [cytosol] + Ubiquinone-8 [cytosol] + 2 H+ [periplasm] | several | - | WP_028447829.1 and WP_028447830.1 | -
Glycerol-3-phosphate dehydrogenase (ubiquinone-8) | Glycerol 3-phosphate + Ubiquinone-8 -> Dihydroxyacetone phosphate + Ubiquinol-8 | cytosol | - | WP_084300278.1 | -
L-Lactate dehydrogenase (ubiquinone) | L-Lactate + Ubiquinone-8 -> Pyruvate + Ubiquinol-8 | cytosol | 1.1.2.3 | WP_028445122.1 and WP_028445586.1 and WP_028447116.1 | -
NADH dehydrogenase (ubiquinone-8 ) | H+ + NADH + Ubiquinone-8 -> NAD+ + Ubiquinol-8 | cytosol | - | WP_028447962.1 | -
NADPH Quinone Reductase (Ubiquinone-8) | H+ + NADPH + Ubiquinone-8 -> NADP+ + Ubiquinol-8 | cytosol | - | WP_028445290.1 | -
NAD transhydrogenase | NAD+ + NADPH -> NADH + NADP+ | cytosol | 1.6.1.3 | WP_028447289.1 and WP_028447291.1 | -
Nitrate reductase (Ubiquinol-8) | 2 H+ [cytosol] + Nitrate [cytosol] + Ubiquinol-8 [cytosol] -> H2O [cytosol] + Nitrite [cytosol] + Ubiquinone-8 [cytosol] + 2 H+ [extracellular space] | several | - | WP_028444481.1 and WP_028444482.1 and WP_028444483.1 and WP_028444484.1 | -
Nitrite Reductase (NADH) | 5 H+ + 3 NADH + Nitrite -> 2 H2O + 3 NAD+ + Ammonium | cytosol | 1.7.1.4 | WP_028447909.1 and WP_028447910.1 | -
Nitrate reductase (Ubiquinol-8) (periplasm) | 2 H+ [cytosol] + Nitrate [cytosol] + Ubiquinol-8 [cytosol] -> H2O [cytosol] + Nitrite [cytosol] + Ubiquinone-8 [cytosol] + 2 H+ [periplasm] | several | - | WP_028444481.1 and WP_028444482.1 and WP_028444483.1 and WP_028444484.1 | -
QRr | H+ + NADPH + Ubiquinone -> NADP+ + Ubiquinol | cytosol | - | WP_028448085.1 | -
Succinate dehyrdogenase | FADH2 + Ubiquinone-8 -> FAD + Ubiquinol-8 | cytosol | - | WP_028446816.1 and WP_028446817.1 and WP_028446818.1 and WP_028446819.1 | -
Succinate dehydrogenase (irreversible) | Ubiquinone-8 + Succinate -> Fumarate + Ubiquinol-8 | cytosol | - | WP_028446816.1 and WP_028446817.1 and WP_028446818.1 and WP_028446819.1 | -
NAD(P) transhydrogenase | NADH [cytosol] + NADP+ [cytosol] + 2 H+ [extracellular space] -> 2 H+ [cytosol] + NAD+ [cytosol] + NADPH [cytosol] | several | 1.6.1.1 | WP_028447289.1 and WP_028447291.1 | -
NAD(P) transhydrogenase (periplasm) | NADH [cytosol] + NADP+ [cytosol] + 2 H+ [periplasm] -> 2 H+ [cytosol] + NAD+ [cytosol] + NADPH [cytosol] | several | 1.6.1.1 | WP_028447289.1 and WP_028447291.1 | -
Thioredoxin reductase (NADPH) | H+ + NADPH + Oxidized thioredoxin -> NADP+ + Reduced thioredoxin | cytosol | 1.8.1.9 | WP_028446474.1 or WP_028446550.1 or WP_028447082.1 or (WP_028446345.1 and WP_028446550.1) or (WP_028446474.1 and WP_028446550.1) | -
CYO1b | 0.5 O2 + 2 Ferrocytochrome c C42H53FeN8O6S2 -> H2O + 2 Ferricytochrome c | cytosol | - | WP_028444899.1 and WP_028444900.1 and WP_028444902.1 and WP_051318730.1 | -
CYO1 KT | 2 H+ [cytosol] + Ubiquinol-8 [cytosol] + 2 Ferricytochrome c [cytosol] -> Ubiquinone-8 [cytosol] + 2 H+ [periplasm] + 2 Ferrocytochrome c C42H53FeN8O6S2 [cytosol] | several | - | WP_028447668.1 and WP_028447669.1 and WP_028447670.1 | -
Cytochrome oxidase bd (menaquinol-8: 2 protons) (periplasm) | 2 H+ [cytosol] + Menaquinol 8 [cytosol] + 0.5 O2 [cytosol] -> H2O [cytosol] + Menaquinone 8 [cytosol] + 2 H+ [periplasm] | several | - | WP_028447829.1 and WP_028447830.1 | -
L-Lactate dehydrogenase (menaquinone) | L-Lactate + Menaquinone 8 -> Menaquinol 8 + Pyruvate | cytosol | 1.1.2.3 | WP_028445122.1 and WP_028445586.1 and WP_028447116.1 | -
Nitrate reductase (Menaquinol-8) | 2 H+ [cytosol] + Menaquinol 8 [cytosol] + Nitrate [cytosol] -> H2O [cytosol] + Menaquinone 8 [cytosol] + Nitrite [cytosol] + 2 H+ [extracellular space] | several | - | WP_028444481.1 and WP_028444482.1 and WP_028444483.1 and WP_028444484.1 | -
NADH dehydrogenase (menaquinone-8 & 0 protons) | H+ + Menaquinone 8 + NADH -> Menaquinol 8 + NAD+ | cytosol | - | WP_028447734.1 or WP_028447962.1 | -
Nitrate reductase (Menaquinol-8) (periplasm) | 2 H+ [cytosol] + Menaquinol 8 [cytosol] + Nitrate [cytosol] -> H2O [cytosol] + Menaquinone 8 [cytosol] + Nitrite [cytosol] + 2 H+ [periplasm] | several | - | WP_028444481.1 and WP_028444482.1 and WP_028444483.1 and WP_028444484.1 | -
NADPH Quinone Reductase (Menaquinone-8) | H+ + Menaquinone 8 + NADPH -> Menaquinol 8 + NADP+ | cytosol | - | WP_028447734.1 | -
Dimethyl sulfoxide reductase (Demethylmenaquinol 8) | 2-Demethylmenaquinol 8 [cytosol] + Dimethyl sulfoxide [extracellular space] -> 2-Demethylmenaquinone 8 [cytosol] + Dimethyl sulfide [extracellular space] + H2O [extracellular space] | several | - | - | -
NADH dehydrogenase (demethylmenaquinone-8 & 0 protons) | 2-Demethylmenaquinone 8 + H+ + NADH -> 2-Demethylmenaquinol 8 + NAD+ | cytosol | - | WP_028447962.1 | -